Organism: Synechococcus elongatus PCC 7942
Source: SynelCyc 26.5
This pathway was predicted computationally in this organism.

Steps:
1. S-adenosyl-L-methionine + 8-amino-7-oxononanoate <=> S-adenosyl-4-methylthio-2-oxobutanoate + 7,8-diaminopelargonate (EC 2.6.1.62)
   enzyme: adenosylmethionine-8-amino-7-oxononanoate aminotransferase, encoded by bioA (SYNPCC7942_0031)
2. CO2 + 7,8-diaminopelargonate + ATP => 3 H+ + dethiobiotin + phosphate + ADP (EC 6.3.3.3)
   enzyme: dethiobiotin synthase, encoded by bioD (SYNPCC7942_0030); located in cytosol
3. 2 S-adenosyl-L-methionine + a sulfurated [sulfur carrier] + dethiobiotin + 2 reduced [2Fe-2S] ferredoxin => an unsulfurated [sulfur carrier] + biotin + 2 5'-deoxyadenosine + 2 L-methionine + 2 oxidized [2Fe-2S] ferredoxin (EC 2.8.1.6)
   enzyme: biotin synthase, encoded by bioB (SYNPCC7942_0419)

Genes (3): bioA, bioD, bioB

The pathway described above is: biotin biosynthesis from 8-amino-7-oxononanoate I

Identifier: PWY0-1507
Synonyms: biotin biosynthesis from 7-keto-8-aminopelargonate
Pathway class: Biotin Biosynthesis
Part of: biotin biosynthesis I
Linked pathways: 8-amino-7-oxononanoate -> 8-amino-7-oxononanoate biosynthesis I
Evidence: computational
